Organism: Rattus norvegicus (translated from human by orthology)
Modification: palmitoylation

Substrates and sites (the sources may list a subunit or partner of the modifying enzyme):
- Flot2: Cys20 [dbPTM; PMID 22081607]

Enzyme: Zdhhc5
Protein name: Palmitoyltransferase ZDHHC5